A KEGG organism pathway
Organism: Peredibacter starrii (Prokaryotes > Bacteria > Bdellovibrionota > Peredibacter)
Genes are placed on KEGG's reference pathway by orthology. The organism may not use every step.

[Reactions]
  4-Hydroxy-2-oxopentanoate => Acetaldehyde + Pyruvate. Acetaldehyde + Pyruvate <=> 4-Hydroxy-2-oxopentanoate (R00750, EC 4.1.3.39). Catalysed by 4-hydroxy 2-oxovalerate aldolase: SOO65_03580.
  3-Oxoadipyl-CoA => Succinyl-CoA + Acetyl-CoA. Succinyl-CoA + Acetyl-CoA <=> CoA + 3-Oxoadipyl-CoA (R00829, EC 2.3.1.16). Catalysed by acetyl-CoA acyltransferase: fadA (SOO65_10270), SOO65_13190.
  3-Hydroxypimeloyl-CoA => 3-Oxopimeloyl-CoA. 3-Hydroxypimeloyl-CoA + NAD+ <=> 3-Oxopimeloyl-CoA + NADH + H+ (R05305, EC 1.1.1.35). Catalysed by 3-hydroxyacyl-CoA dehydrogenase / enoyl-CoA hydratase / 3-hydroxybutyryl-CoA epimerase: SOO65_13185; 3-hydroxyacyl-CoA dehydrogenase / enoyl-CoA hydratase / 3-hydroxybutyryl-CoA epimerase / enoyl-CoA isomerase: fadB (SOO65_10275).
  3-Oxopimeloyl-CoA => Glutaryl-CoA. 3-Oxopimeloyl-CoA + CoA <=> Glutaryl-CoA + Acetyl-CoA (R05586, EC 2.3.1.16). Catalysed by acetyl-CoA acyltransferase: fadA, SOO65_13190.
  Crotonoyl-CoA => (S)-3-Hydroxybutanoyl-CoA. (S)-3-Hydroxybutanoyl-CoA <=> Crotonoyl-CoA + H2O (R03026, EC 4.2.1.17). Catalysed by enoyl-CoA hydratase: SOO65_06020; 3-hydroxyacyl-CoA dehydrogenase / enoyl-CoA hydratase / 3-hydroxybutyryl-CoA epimerase: SOO65_13185; 3-hydroxyacyl-CoA dehydrogenase / enoyl-CoA hydratase / 3-hydroxybutyryl-CoA epimerase / enoyl-CoA isomerase: fadB.
  (S)-3-Hydroxybutanoyl-CoA => Acetoacetyl-CoA. (S)-3-Hydroxybutanoyl-CoA + NADP+ <=> Acetoacetyl-CoA + NADPH + H+ (R01976, EC 1.1.1.157). Catalysed by 3-hydroxybutyryl-CoA dehydrogenase: SOO65_06000, SOO65_17495.
  Acetoacetyl-CoA => Acetyl-CoA. 2 Acetyl-CoA <=> CoA + Acetoacetyl-CoA (R00238, EC 2.3.1.16, 2.3.1.9). Catalysed by acetyl-CoA C-acetyltransferase: SOO65_10105, SOO65_17460; acetyl-CoA acyltransferase: fadA, SOO65_13190.
  Glutaconyl-1-CoA => Crotonoyl-CoA. Glutaconyl-1-CoA <=> Crotonoyl-CoA + CO2 (R03028, EC 1.3.8.6, 7.2.4.5). Catalysed by glutaconyl-CoA/methylmalonyl-CoA decarboxylase subunit gamma: SOO65_00450, SOO65_06365.

The pathway described above: Benzoate degradation - Peredibacter starrii
KEGG pathway psti00362
Class: Metabolism > Xenobiotics biodegradation and metabolism
